L-serine biosynthesis in Palleronia pelagia

Class: Amino-acid biosynthesis. Proteins placed by automatic annotation (unreviewed entries).

Sub-pathway: L-serine from 3-phospho-D-glycerate
Step 1 of 3: phosphoglycerate dehydrogenase (EC 1.1.1.95); 2-oxoglutarate reductase (EC 1.1.1.399). Genes: SAMN04488011_103346 (A0A1H8FI48)
  (2R)-3-phosphoglycerate + NAD(+) = 3-phosphooxypyruvate + NADH + H(+) [RHEA:12641]
  (R)-2-hydroxyglutarate + NAD(+) = 2-oxoglutarate + NADH + H(+) [RHEA:49612]
Step 2 of 3: phosphoserine transaminase (EC 2.6.1.52). Genes: SAMN04488011_103345 (A0A1H8FIC7)
  O-phospho-L-serine + 2-oxoglutarate = 3-phosphooxypyruvate + L-glutamate [RHEA:14329]
Step 3 of 3: phosphoserine phosphatase (EC 3.1.3.3). Genes: SAMN04488011_103343 (A0A1H8FHK8)
  O-phospho-D-serine + H2O = D-serine + phosphate [RHEA:24873]
  O-phospho-L-serine + H2O = L-serine + phosphate [RHEA:21208]
